Organism: Ceratophyllum demersum
Source: MapMan bin assignment (PLAZA 5.0)

Genes assigned to this bin (11):
CDE04G0372, CDE04G2872, CDE05G1934, CDE10G0335, CDE12G0303, CDE10G0814, CDE10G0590, CDE07G1243, CDE12G0779, CDE04G0729, CDE05G3289

MapMan bin: Protein modification > phosphorylation > STE protein kinase superfamily > protein kinase (MAP3K-WNK)
Identifier: 18.4.2.4
Parent bin: Protein modification > phosphorylation > STE protein kinase superfamily
